Bradyrhizobium sp. NP1

Carbohydrate-active enzymes of this genome, by CAZy family (locus or protein name [GenBank protein]).
Taxonomy ID: 3049772
Lineage: cellular organisms; Bacteria; Pseudomonadati; Pseudomonadota; Alphaproteobacteria; Hyphomicrobiales; Nitrobacteraceae; Bradyrhizobium; unclassified Bradyrhizobium
Glycoside Hydrolases (GH) in 39 proteins; GlycosylTransferases (GT) in 49 proteins; Carbohydrate Esterases (CE) in 6 proteins; Carbohydrate-Binding Modules (CBM) in 6 proteins

GH1
  QOU61_10865 [WJR80229.1]
  QOU61_28895 [WJR76745.1]
GH3
  QOU61_06645 [WJR79450.1]
  QOU61_18135 (NagZ) [WJR81589.1]
GH5
  QOU61_03060 [WJR78801.1]
GH10
  QOU61_06935 [WJR79507.1]
GH13
  QOU61_36680 [WJR78167.1]
  QOU61_36685 [WJR78168.1]
  QOU61_31235 (TreY) [WJR77167.1]
  QOU61_31215 (TreS) [WJR77163.1]
GH15
  QOU61_02830 [WJR78763.1]
  QOU61_31205 [WJR77161.1]
GH16
  QOU61_10860 [WJR80228.1]
GH17
  QOU61_18625 [WJR81782.1]
  QOU61_28890 [WJR76744.1]
GH17+GT2
  QOU61_18615 [WJR74846.1]
GH19
  QOU61_04590 [WJR79081.1]
GH23
  QOU61_16755 [WJR81333.1]
  QOU61_10045 [WJR80076.1]
  QOU61_16305 [WJR81251.1]
  QOU61_24670 [WJR75955.1]
  QOU61_30650 [WJR77062.1]
GH39
  QOU61_17130 [WJR81404.1]
GH77
  QOU61_31210 (MalQ) [WJR77162.1]
GH102
  QOU61_00985 [WJR78426.1]
GH103
  QOU61_30825 [WJR81911.1]
  QOU61_18255 [WJR81613.1]
  QOU61_33855 [WJR77638.1]
  QOU61_10040 [WJR80075.1]
  QOU61_32860 [WJR77459.1]
  QOU61_20030 [WJR75103.1]
  QOU61_32870 [WJR77461.1]
GH130
  QOU61_22285 [WJR75525.1]
GH176
  QOU61_12345 [WJR80509.1]
GHnc
  QOU61_05765 [WJR79293.1]
  QOU61_32070 [WJR77318.1]
GT2
  QOU61_02760 [WJR78749.1]
  QOU61_07170 [WJR79552.1]
  QOU61_06895 [WJR79499.1]
  QOU61_36710 [WJR78173.1]
  QOU61_19550 [WJR75018.1]
  QOU61_25325 [WJR76077.1]
  QOU61_26685 [WJR76328.1]
GT4
  QOU61_17225 [WJR81422.1]
  QOU61_17155 [WJR81409.1]
  QOU61_12335 [WJR80507.1]
  QOU61_17360 [WJR81445.1]
  QOU61_17125 [WJR81403.1]
  QOU61_32050 [WJR77314.1]
  QOU61_26565 [WJR76305.1]
  QOU61_26475 [WJR76287.1]
  QOU61_26880 [WJR76364.1]
  QOU61_26605 [WJR76313.1]
  QOU61_22290 [WJR75526.1]
  QOU61_30555 [WJR77044.1]
GT4+GT26
  QOU61_03025 [WJR78795.1]
GT5
  QOU61_12360 (GlgA) [WJR80512.1]
GT9
  QOU61_26590 (WaaF) [WJR76310.1]
GT19
  QOU61_17840 (LpxB) [WJR81532.1]
GT20
  QOU61_02625 [WJR78728.1]
GT25
  QOU61_17205 [WJR81418.1]
GT26
  QOU61_06885 [WJR79497.1]
  QOU61_32090 [WJR77322.1]
GT28
  QOU61_30340 (MurG) [WJR77005.1]
GT30
  QOU61_07225 [WJR79562.1]
GT32
  QOU61_01765 [WJR78566.1]
GT35
  QOU61_35560 [WJR77960.1]
GT39
  QOU61_09870 [WJR81700.1]
GT41
  QOU61_13900 [WJR80801.1]
  QOU61_13910 [WJR80803.1]
  QOU61_12045 [WJR80451.1]
GT51
  QOU61_36640 [WJR78159.1]
  QOU61_13690 [WJR80763.1]
  QOU61_36435 (MtgA) [WJR78120.1]
  QOU61_19565 (PbpC) [WJR75019.1]
  QOU61_20255 [WJR75147.1]
GT119
  QOU61_30345 (FtsW) [WJR77006.1]
GT139
  QOU61_03030 [WJR78796.1]
GTnc
  QOU61_06910 [WJR79502.1]
  QOU61_17145 [WJR81407.1]
  QOU61_03065 [WJR78802.1]
  QOU61_10360 [WJR81705.1]
  QOU61_26945 [WJR76377.1]
CE4
  QOU61_16175 [WJR81227.1]
  QOU61_16170 [WJR81226.1]
  QOU61_01425 [WJR78502.1]
  QOU61_20865 [WJR75262.1]
CE9
  QOU61_02940 (NagA) [WJR78782.1]
CE11
  QOU61_30300 (LpxC) [WJR76998.1]
CBM48+GH13
  QOU61_31225 (GlgX) [WJR77165.1]
  QOU61_31230 (TreZ) [WJR77166.1]
  QOU61_31220 (GlgB) [WJR77164.1]
CBM50
  QOU61_14655 [WJR80946.1]
CBM50+CBM50
  QOU61_18195 [WJR81601.1]
CBMnc
  QOU61_35880 [WJR78021.1]